# Homologous recombination - Chlamydia gallinacea
KEGG pathway cgz03440
Organism: Chlamydia gallinacea (Prokaryotes > Bacteria > Chlamydiota > Chlamydia)
Projected from a reference pathway through KEGG orthologs, so not all of it need apply to this organism.
Class: Genetic Information Processing > Replication and repair

Genes:
- M787_003825: single-stranded DNA-binding protein [K03111]
- M787_003980: DNA replication/repair protein RecF [K03629]
- M787_002690: DNA repair protein RecO [K03584]
- M787_004175: recombination protein RecR [K06187]
- M787_001825: recombinase RecA [K03553]
- M787_003805: Holliday junction DNA helicase RuvB [K03551; EC 5.6.2.4]
- M787_002520: crossover junction endodeoxyribonuclease RuvC [K01159; EC 3.1.21.10]
- M787_001945: exodeoxyribonuclease V subunit beta [K03582; EC 3.1.11.5]
- M787_001950: exodeoxyribonuclease V subunit gamma [K03583; EC 3.1.11.5]
- M787_000110: AAA family ATPase [K03581; EC 3.1.11.5]
- M787_001870: exodeoxyribonuclease V subunit alpha [K03581; EC 3.1.11.5]
- M787_002295: DNA polymerase III subunit alpha [K02337; EC 2.7.7.7]
- M787_003985: DNA polymerase III subunit beta [K02338; EC 2.7.7.7]
- M787_003485: DNA polymerase III, subunit gamma and tau [K02343; EC 2.7.7.7]
- M787_004290: DNA polymerase III subunit delta' [K02343; EC 2.7.7.7]
- M787_003840: hypothetical protein [K02340; EC 2.7.7.7]
- M787_002350: DNA polymerase III subunit epsilon [K02342; EC 2.7.7.7]
- M787_003705: DNA polymerase III subunit epsilon [K02342; EC 2.7.7.7]
- M787_001030: primosomal protein N' [K04066; EC 5.6.2.4]
